Arginine and proline metabolism - Tepidanaerobacter acetatoxydans Re1
KEGG pathway tae00330
Organism: Tepidanaerobacter acetatoxydans Re1 (Prokaryotes > Bacteria > Clostridia > Tepidanaerobacter)
Derived from the reference map by orthology, which does not show that the pathway is active here.
Only part of this genome's gene assignments is listed here.
Class: Metabolism > Amino acid metabolism

Polyamine biosynthesis, arginine => agmatine => putrescine => spermidine (module M00133, complete in this genome):
1. L-Arginine => Agmatine. L-Arginine <=> Agmatine + CO2 (R00566, EC 4.1.1.19). Catalysed by arginine decarboxylase: TepiRe1_0009, speA (TepiRe1_2672).
2. Agmatine => Putrescine. Agmatine + H2O <=> Putrescine + Urea (R01157, EC 3.5.3.11). Catalysed by agmatinase: speB (TepiRe1_1460).
3. New starting compound: S-Adenosyl-L-methionine => S-Adenosylmethioninamine. S-Adenosyl-L-methionine + H+ <=> S-Adenosylmethioninamine + CO2 (R00178, EC 4.1.1.50). Catalysed by S-adenosylmethionine decarboxylase: speH (TepiRe1_1452).
4. S-Adenosylmethioninamine + Putrescine => Spermidine. S-Adenosylmethioninamine + Putrescine <=> 5'-Methylthioadenosine + Spermidine (R01920, EC 2.5.1.16). Catalysed by spermidine synthase: speE (TepiRe1_1461), speE (TepiRe1_2753).

Proline biosynthesis, glutamate => proline (module M00015, complete in this genome):
1. L-Glutamate => L-Glutamyl 5-phosphate. ATP + L-Glutamate <=> ADP + L-Glutamyl 5-phosphate (R00239, EC 2.7.2.11). Catalysed by glutamate 5-kinase: proB (TepiRe1_2284).
2. L-Glutamyl 5-phosphate => L-Glutamate 5-semialdehyde. L-Glutamate 5-semialdehyde + Orthophosphate + NADP+ <=> L-Glutamyl 5-phosphate + NADPH + H+ (R03313, EC 1.2.1.41). Catalysed by glutamate-5-semialdehyde dehydrogenase: proA (TepiRe1_2283).
3. L-Glutamate 5-semialdehyde <=> (S)-1-Pyrroline-5-carboxylate. L-Glutamate 5-semialdehyde <=> (S)-1-Pyrroline-5-carboxylate + H2O (R03314). Non-enzymatic.
4. (S)-1-Pyrroline-5-carboxylate <=> L-Proline. L-Proline + NADP+ <=> (S)-1-Pyrroline-5-carboxylate + NADPH + H+ (R01251, EC 1.5.1.2). Catalysed by pyrroline-5-carboxylate reductase: proI (TepiRe1_0035).

Proline metabolism (module M00972, partly present):
1. L-Ornithine <=> L-Glutamate 5-semialdehyde. L-Ornithine + 2-Oxoglutarate <=> L-Glutamate 5-semialdehyde + L-Glutamate (R00667, EC 2.6.1.13). Catalysed by ornithine--oxo-acid transaminase: rocD (TepiRe1_1063).
2. L-Glutamate 5-semialdehyde <=> (S)-1-Pyrroline-5-carboxylate. L-Glutamate 5-semialdehyde <=> (S)-1-Pyrroline-5-carboxylate + H2O (R03314). Non-enzymatic.
3. (S)-1-Pyrroline-5-carboxylate <=> L-Proline. L-Proline + NAD+ <=> (S)-1-Pyrroline-5-carboxylate + NADH + H+ (R01248, EC 1.5.1.2). Catalysed by pyrroline-5-carboxylate reductase: proI. Alternatively: Reaction R01251 (proI), as in step 4 of module M00015.
4. L-Proline => (S)-1-Pyrroline-5-carboxylate. Reaction R01253.

Further reactions:
N4-Acetylaminobutanal => 4-Acetamidobutanoate. N4-Acetylaminobutanal + NAD+ + H2O <=> 4-Acetamidobutanoate + NADH + H+ (R05050, EC 1.2.1.3). Catalysed by aldehyde dehydrogenase (NAD+): aldB (TepiRe1_0142).
L-Glutamate 5-semialdehyde => L-Glutamate. L-Glutamate 5-semialdehyde + NADP+ + H2O <=> L-Glutamate + NADPH + H+ (R13148, EC 1.2.1.88). Catalysed by 1-pyrroline-5-carboxylate dehydrogenase: rocA (TepiRe1_0048).
4-Guanidinobutanamide => 4-Guanidinobutanoate. 4-Guanidinobutanamide + H2O <=> 4-Guanidinobutanoate + Ammonia (R03180, EC 3.5.1.4). Catalysed by amidase: TepiRe1_0588.
4-Aminobutyraldehyde => 4-Aminobutanoate. 4-Aminobutyraldehyde + NADP+ + H2O <=> 4-Aminobutanoate + NADPH + H+ (R01986, EC 1.2.1.3). Catalysed by aldehyde dehydrogenase (NAD+): aldB.
4-Aminobutyraldehyde => 4-Aminobutanoate. 4-Aminobutyraldehyde + NAD+ + H2O <=> 4-Aminobutanoate + NADH + H+ (R02549, EC 1.2.1.3). Catalysed by aldehyde dehydrogenase (NAD+): aldB.
Creatinine <=> Creatine. Creatinine + H2O <=> Creatine (R01884, EC 3.5.2.10). Catalysed by creatinine amidohydrolase: TepiRe1_2172.
N-Methylhydantoin <=> N-Carbamoylsarcosine. ATP + N-Methylhydantoin + 2 H2O <=> ADP + Orthophosphate + N-Carbamoylsarcosine (R03187, EC 3.5.2.14). Catalysed by N-methylhydantoinase A: TepiRe1_0067.
L-Glutamate 5-semialdehyde => L-Glutamate. L-Glutamate 5-semialdehyde + NAD+ + H2O <=> L-Glutamate + NADH + H+ (R00245, EC 1.2.1.88). Catalysed by 1-pyrroline-5-carboxylate dehydrogenase: rocA.
(S)-1-Pyrroline-5-carboxylate => L-Glutamate. (S)-1-Pyrroline-5-carboxylate + NAD+ + 2 H2O <=> L-Glutamate + NADH + H+ (R00707, EC 1.2.1.88). Catalysed by 1-pyrroline-5-carboxylate dehydrogenase: rocA.
L-1-Pyrroline-3-hydroxy-5-carboxylate => Hydroxyproline. Hydroxyproline + NAD+ <=> L-1-Pyrroline-3-hydroxy-5-carboxylate + NADH + H+ (R03291, EC 1.5.1.2). Catalysed by pyrroline-5-carboxylate reductase: proI.
Hydroxyproline => (S)-1-Pyrroline-5-carboxylate. Hydroxyproline <=> (S)-1-Pyrroline-5-carboxylate + H2O (R11819, EC 4.2.1.172). Catalysed by trans-4-hydroxy-L-proline dehydratase: TepiRe1_0046.
L-1-Pyrroline-3-hydroxy-5-carboxylate => Hydroxyproline. Hydroxyproline + NADP+ <=> L-1-Pyrroline-3-hydroxy-5-carboxylate + NADPH + H+ (R03293, EC 1.5.1.2). Catalysed by pyrroline-5-carboxylate reductase: proI.
L-4-Hydroxyglutamate semialdehyde => L-erythro-4-Hydroxyglutamate. L-erythro-4-Hydroxyglutamate + NADH + H+ <=> L-4-Hydroxyglutamate semialdehyde + NAD+ + H2O (R05051, EC 1.2.1.88). Catalysed by 1-pyrroline-5-carboxylate dehydrogenase: rocA.
L-erythro-4-Hydroxyglutamate => (4R)-4-Hydroxy-2-oxoglutarate. L-erythro-4-Hydroxyglutamate + 2-Oxoglutarate <=> (4R)-4-Hydroxy-2-oxoglutarate + L-Glutamate (R05052, EC 2.6.1.1). Catalysed by aspartate aminotransferase: TepiRe1_1442.
L-erythro-4-Hydroxyglutamate => (4R)-4-Hydroxy-2-oxoglutarate. D-Aspartate + (4R)-4-Hydroxy-2-oxoglutarate <=> Oxaloacetate + L-erythro-4-Hydroxyglutamate (R05053, EC 2.6.1.21). Catalysed by D-alanine transaminase: dat (TepiRe1_0752).
L-1-Pyrroline-3-hydroxy-5-carboxylate => L-erythro-4-Hydroxyglutamate. L-1-Pyrroline-3-hydroxy-5-carboxylate + NAD+ + 2 H2O <=> L-erythro-4-Hydroxyglutamate + NADH + H+ (R04444, EC 1.2.1.88). Catalysed by 1-pyrroline-5-carboxylate dehydrogenase: rocA.
L-1-Pyrroline-3-hydroxy-5-carboxylate => L-erythro-4-Hydroxyglutamate. L-1-Pyrroline-3-hydroxy-5-carboxylate + NADP+ + 2 H2O <=> L-erythro-4-Hydroxyglutamate + NADPH + H+ (R04445, EC 1.2.1.88). Catalysed by 1-pyrroline-5-carboxylate dehydrogenase: rocA.

Modules complete in this genome:
Polyamine biosynthesis, arginine => agmatine => putrescine => spermidine (M00133)
Proline biosynthesis, glutamate => proline (M00015)
